L-tryptophan biosynthesis in Marinicauda salina

Class: Amino-acid biosynthesis. Proteins placed by automatic annotation (unreviewed entries).

Sub-pathway: L-tryptophan from chorismate
Step 1 of 5: anthranilate synthase (EC 4.1.3.27). Genes: trpE (DDZ18_05910, A0A2U2BTA1)
  chorismate + L-glutamine = anthranilate + pyruvate + L-glutamate + H(+) [RHEA:21732]
Step 2 of 5: anthranilate phosphoribosyltransferase (EC 2.4.2.18). Genes: trpD (DDZ18_05925, A0A2U2BTC4)
  N-(5-phospho-beta-D-ribosyl)anthranilate + diphosphate = 5-phospho-alpha-D-ribose 1-diphosphate + anthranilate [RHEA:11768]
Step 3 of 5: phosphoribosylanthranilate isomerase (EC 5.3.1.24). Genes: trpF (DDZ18_00820, A0A2U2BY23)
  N-(5-phospho-beta-D-ribosyl)anthranilate = 1-(2-carboxyphenylamino)-1-deoxy-D-ribulose 5-phosphate [RHEA:21540]
Step 4 of 5: indole-3-glycerol-phosphate synthase (EC 4.1.1.48). Genes: trpC (DDZ18_05930, A0A2U2BT93)
  1-(2-carboxyphenylamino)-1-deoxy-D-ribulose 5-phosphate + H(+) = (1S,2R)-1-C-(indol-3-yl)glycerol 3-phosphate + CO2 + H2O [RHEA:23476]
Step 5 of 5: tryptophan synthase (EC 4.2.1.20). Genes: trpB (DDZ18_00815, A0A2U2BW16), trpA (DDZ18_00800, A0A2U2BW34)
  (1S,2R)-1-C-(indol-3-yl)glycerol 3-phosphate + L-serine = D-glyceraldehyde 3-phosphate + L-tryptophan + H2O [RHEA:10532]
